UDP-N-acetyl-alpha-D-glucosamine biosynthesis in Altererythrobacter lutimaris

Class: Nucleotide-sugar biosynthesis. Proteins placed by automatic annotation (unreviewed entries).

Sub-pathway: UDP-N-acetyl-alpha-D-glucosamine from N-acetyl-alpha-D-glucosamine 1-phosphate
Step 1 of 1: UDP-N-acetylglucosamine diphosphorylase (EC 2.7.7.23); glucosamine-1-phosphate N-acetyltransferase (EC 2.3.1.157). Genes: glmU (HUO12_01605, A0A850HAS4)
  N-acetyl-alpha-D-glucosamine 1-phosphate + UTP + H(+) = UDP-N-acetyl-alpha-D-glucosamine + diphosphate [RHEA:13509]
  alpha-D-glucosamine 1-phosphate + acetyl-CoA = N-acetyl-alpha-D-glucosamine 1-phosphate + CoA + H(+) [RHEA:13725]
